One subsystem of EMBL GEMs Neoasaia chiangmaiensis NBRC 101099, a genome-scale metabolic model of Neoasaia chiangmaiensis NBRC 101099: 3 reactions and 3 genes.
The model file names no subsystems; reactions are grouped by the subsystem or pathway that their identifiers have in BiGG, VMH, KEGG or MetaCyc, so a group may be only a fragment of its pathway.

- L-Homoserine + NAD+ <=> L-Aspartate 4-semialdehyde + H+ + NADH in the cytosol. HSDx (EC 1.1.1.3), encoded by WP_077807219.1.
- L-Allo-threonine => Acetaldehyde + Glycine in the cytosol. L-allo-Threonine Aldolase (EC 4.1.2.5), encoded by WP_077806512.1 or WP_077808333.1.
- L-Threonine => Acetaldehyde + Glycine in the cytosol. Threonine aldolase (EC 4.1.2.5), encoded by WP_077806512.1 or WP_077808333.1.

Genes: WP_077807219.1, WP_077806512.1, WP_077808333.1

Subsystem: Glycine, serine, alanine, and threonine metabolism